GDP-alpha-D-mannose biosynthesis in Chimaeribacter californicus

Class: Nucleotide-sugar biosynthesis. Proteins placed by automatic annotation (unreviewed entries).

Sub-pathway: GDP-alpha-D-mannose from alpha-D-mannose 1-phosphate (GTP route)
Step 1 of 1: mannose-1-phosphate guanylyltransferase (EC 2.7.7.13). Genes: CYR55_19955 (A0A2N5DX08)
  alpha-D-mannose 1-phosphate + GTP + H(+) = GDP-alpha-D-mannose + diphosphate [RHEA:15229]
